A KEGG organism pathway
Organism: Acholeplasma oculi (Prokaryotes > Bacteria > Mycoplasmatota > Acholeplasma)
Projected from a reference pathway through KEGG orthologs, so not all of it need apply to this organism.

## Reaction sequence 1
1) Acetyl-CoA <=> Acetyl phosphate. Acetyl-CoA + Orthophosphate <=> CoA + Acetyl phosphate (R00230, EC 2.3.1.8). Catalysed by putative phosphotransacetylase: pduL (Aocu_14390).
2) Acetyl phosphate <=> Acetate. ATP + Acetate <=> ADP + Acetyl phosphate (R00315, EC 2.7.2.1). Catalysed by acetate kinase: ackA (Aocu_06400).

## Further reactions
- Acetyl-CoA => Malonyl-CoA. ATP + Acetyl-CoA + HCO3- <=> ADP + Orthophosphate + Malonyl-CoA (R00742, EC 6.4.1.2). Catalysed by acetyl-CoA carboxylase, biotin carboxylase subunit: accG (Aocu_05990); acetyl-CoA carboxylase carboxyl transferase subunit alpha: accA (Aocu_06010); acetyl-CoA carboxylase carboxyl transferase subunit beta: accD (Aocu_06000); acetyl-CoA carboxylase biotin carboxyl carrier protein: accE (Aocu_05980).
- Acetoacetyl-CoA => Acetyl-CoA. 2 Acetyl-CoA <=> CoA + Acetoacetyl-CoA (R00238, EC 2.3.1.9). Catalysed by acetyl-CoA C-acetyltransferase: fadI (Aocu_06470).
- Formate + Tetrahydrofolate => 10-Formyltetrahydrofolate. Tetrahydrofolate + Formate + ATP <=> ADP + Orthophosphate + 10-Formyltetrahydrofolate (R00943, EC 6.3.4.3). Catalysed by formate--tetrahydrofolate ligase: fhs (Aocu_14140).
- 10-Formyltetrahydrofolate => 5,10-Methenyltetrahydrofolate. 5,10-Methenyltetrahydrofolate + H2O <=> 10-Formyltetrahydrofolate + H+ (R01655, EC 3.5.4.9). Catalysed by methylenetetrahydrofolate dehydrogenase (NADP+) / methenyltetrahydrofolate cyclohydrolase: folD (Aocu_14130).
- 5,10-Methenyltetrahydrofolate => 5,10-Methylenetetrahydrofolate. 5,10-Methylenetetrahydrofolate + NADP+ <=> 5,10-Methenyltetrahydrofolate + NADPH (R01220, EC 1.5.1.5). Catalysed by methylenetetrahydrofolate dehydrogenase (NADP+) / methenyltetrahydrofolate cyclohydrolase: folD.

Name of this pathway: Carbon fixation pathways in prokaryotes - Acholeplasma oculi
KEGG pathway aoc00720
Class: Metabolism > Energy metabolism

## Modules complete in this genome
- Phosphate acetyltransferase-acetate kinase pathway, acetyl-CoA => acetate (M00579)
